Organism: Canis familiaris

Inferred computationally, by protein orthology, from the curated human pathway; names of forms and residue numbers follow that pathway's proteins.

Steps, following the curated links (steps without a link are placed after those that make their inputs):

Step 1: heme b(in) = heme b(out)
Inputs: heme [mitochondrial matrix]
Outputs: ferroheme [cytosol]
Catalysed by: FLVCR1-2 [mitochondrial inner membrane], heme transmembrane transporter activity
Where:
  heme = ferroheme b(2-)
  ferroheme = ferroheme b(2-)
References, PMID: 23187127
Leads to: step 2, step 3
Leads on, in another pathway, to: HMOX1 dimer, HMOX2 cleave heme

Step 2: heme b(in) = heme b(out)
Inputs: ferroheme [cytosol]
Outputs: heme [extracellular region]
Catalysed by: FLVCR1-1 [plasma membrane], heme transmembrane transporter activity
References, PMID: 15369674, 18815190, 24782769
Leads to: step 14

Step 3: Export of heme to the blood by ABCG2
Inputs: ferroheme [cytosol] + H2O [cytosol] + ATP [cytosol]
Outputs: H+ [cytosol] + heme [extracellular region] + Pi [cytosol] + ADP [cytosol]
Catalysed by: ABCG2 tetramer [plasma membrane], ABC-type heme transporter activity (EC 7.6.2.5)
Where:
  ABCG2 tetramer = complex of 4 HC-ABCG2
  HC-ABCG2: with L-cystine (cross-link) at 603
References, PMID: 24782769, 15001581, 12958161, 14576842, 15044468
Leads to: step 14

Step 4: ALAS condenses SUCC-CoA and Gly to form dALA
Inputs: H+ + SUCC-CoA + Gly
Outputs: CoA + dALA + CO2
Compartment: mitochondrial matrix
Catalysed by: ALAS1,2, 5-aminolevulinate synthase activity (EC 2.3.1.37)
Negative regulators: heme
Where:
  SUCC-CoA = succinyl-CoA(5-)
  Gly = glycine zwitterion
  CoA = coenzyme A(4-)
  dALA = 5-ammoniolevulinate
  ALAS1,2 = any of ALAS1 homodimer (pyridoxal phosphate cofactor), ALAS2 homodimer (pyridoxal phosphate cofactor)
  ALAS1 homodimer (pyridoxal phosphate cofactor) = complex of 2 PXLP-ALAS1
  PXLP-ALAS1: with N6-pyridoxal phosphate-L-lysine
  ALAS2 homodimer (pyridoxal phosphate cofactor) = complex of 2 PXLP-K391-ALAS2
  PXLP-K391-ALAS2: with N6-pyridoxal phosphate-L-lysine at 391
References, PMID: 1939222, 16121195

Step 5: ALAD condenses 2 dALAs to form PBG
Inputs: 2 dALA
Outputs: H+ + PBG + 2 H2O
Compartment: cytosol
Catalysed by: 8x(ALAD:Zn2+), porphobilinogen synthase activity (EC 4.2.1.24)
Negative regulators: 8xALAD:Pb2+:Zn2+
Where:
  PBG = porphobilinogen(1-)
  8x(ALAD:Zn2+) = complex of 8 Zn2+, 8 ALAD
  8xALAD:Pb2+:Zn2+ = complex of 4 Zn2+, 8 ALAD, 4 Pb2+
  Pb2+ = lead(0)
References, PMID: 7354072, 15381398, 11032841, 10706561, 11032836
Leads to: step 6

Step 6: 4 PBGs bind to form HMB
Inputs: 4 PBG + H2O
Outputs: 4 NH4+ + HMBL
Compartment: cytosol
Catalysed by: HMBS:DIPY, hydroxymethylbilane synthase activity (active unit: HMBS) (EC 2.5.1.61)
Where:
  HMBL = preuroporphyrinogen(8-)
  HMBS:DIPY = complex of HMBS, DIPY
  DIPY = dipyrromethane
References, PMID: 12773194, 7354069
Leads to: step 7

Step 7: UROS transforms HMB to URO3
Inputs: HMBL
Outputs: H2O + URO3
Compartment: cytosol
Catalysed by: UROS, uroporphyrinogen-III synthase activity (EC 4.2.1.75)
Where:
  URO3 = uroporphyrinogen III(8-)
References, PMID: 3805019, 7592565
Leads to: step 8

Step 8: UROD decarboxylates URO3 to COPRO3
Inputs: 4 H+ + URO3
Outputs: COPRO3 + 4 CO2
Compartment: cytosol
Catalysed by: 2xUROD, carbon-carbon lyase activity (EC 4.1)
Where:
  COPRO3 = coproporphyrinogen III(4-)
  2xUROD = complex of 2 UROD
References, PMID: 6822570, 8644733, 9564029

Step 9: CPO transforms COPRO3 to PPGEN9
Inputs: COPRO3 + H+ + O2
Outputs: PPGEN9 + H2O + 2 CO2
Compartment: mitochondrial intermembrane space
Catalysed by: 2xCPO, coproporphyrinogen oxidase activity (EC 1.3.3.3)
Where:
  PPGEN9 = protoporphyrinogen(2-)
  2xCPO = complex of 2 CPOX(111-454)
References, PMID: 666752, 16258391, 8159699, 16176984
Leads to: step 10

Step 10: PPO oxidises PPGEN9 to PRIN9
Inputs: PPGEN9 + 3 O2
Outputs: 3 H2O2 + PRIN9
Compartment: mitochondrial intermembrane space
Catalysed by: 2xPPOX:FAD, protoporphyrinogen oxidase activity, oxygen as acceptor (EC 1.3.3.4)
Where:
  PRIN9 = protoporphyrin(2-)
  2xPPOX:FAD = complex of FAD, 2 PPOX
References, PMID: 23467411, 8771201

Step 11: FECH binds Fe2+ to PRIN9 to form heme
Inputs: PRIN9 [mitochondrial matrix] + Fe2+ [mitochondrial matrix]
Outputs: 2 H+ [mitochondrial matrix] + heme b [mitochondrial inner membrane]
Catalysed by: 2x(FECH:2Fe-2S cluster) [mitochondrial inner membrane], protoporphyrin ferrochelatase activity (EC 4.98.1.1)
Negative regulators: Pb2+ [mitochondrial matrix]
Where:
  2x(FECH:2Fe-2S cluster) = complex of 2 2Fe-2S, 2 FECH
References, PMID: 11175906, 3327432
Leads to: step 12

Step 12: COX10 transforms heme to heme O
Inputs: heme b [mitochondrial inner membrane] + H2O [mitochondrial matrix] + FPP [mitochondrial matrix]
Outputs: PPi [mitochondrial matrix] + heme O [mitochondrial inner membrane]
Catalysed by: COX10(?-443) [mitochondrial inner membrane], protoheme IX farnesyltransferase activity (EC 2.5.1.141)
Where:
  FPP = 2-trans,6-trans-farnesyl diphosphate(3-)
  heme O = ferroheme o(2-)
References, PMID: 8078902, 34428995, 9177788
Leads to: step 13

Step 13: COX15 transforms heme O to heme A
Inputs: heme O [mitochondrial inner membrane] + H2O [mitochondrial matrix] + 2 hydrogen acceptor [mitochondrial matrix]
Outputs: heme A [mitochondrial inner membrane] + 2 hydrogen donor [mitochondrial matrix]
Catalysed by: COX15 [mitochondrial inner membrane], heme A synthase activity (EC 1.17.99.9)
Where:
  heme A = ferroheme a(2-)
References, PMID: 34428995, 9878253, 12474143, 15235026, 15863660

Step 14: ALB binds extracellular heme
Inputs: heme + ALB
Outputs: ALB:heme
Compartment: extracellular region
Catalysed by: ALB, heme binding
Where:
  ALB:heme = complex of heme, ALB
References, PMID: 20705604, 36979511

Step 15: UROD decarboxylates URO1 to COPRO1
Inputs: 4 H+ + URO1
Outputs: COPRO1 + 4 CO2
Compartment: cytosol
Catalysed by: 2xUROD, carbon-carbon lyase activity (EC 4.1)
Where:
  URO1 = uroporphyrinogen I(8-)
  COPRO1 = coproporphyrinogen I(4-)
References, PMID: 6822570, 8644733, 9564029

Members (14): ABCG2, ALAD, ALAS1, ALAS2, ALB, COX10, COX15, CPOX, FECH, FLVCR1, HMBS, PPOX, UROD, UROS

These steps make up the pathway: Heme biosynthesis
Reactome R-CFA-189451; GO: heme biosynthetic process (GO:0006783)

Part of: Porphyrin metabolism

References, PMID: 20506125, 16839620, 10522552, 26774916